UMP biosynthesis via salvage pathway in Quiscalus mexicanus

Class: Pyrimidine metabolism. Proteins placed by automatic annotation (unreviewed entries).

Sub-pathway: UMP from uridine
Step 1 of 1: uridine/cytidine kinase (EC 2.7.1.48). Genes: Uckl1_0 (QUIMEX_R04926, A0A7L2F7K8), Uckl1_1 (QUIMEX_R13092, A0A7L2FJC8)
  uridine + ATP = UMP + ADP + H(+) [RHEA:16825]
  cytidine + ATP = CMP + ADP + H(+) [RHEA:24674]
Step 1 of 1: uridine/cytidine kinase (EC 2.7.1.48). Genes: Uck1 (QUIMEX_R13154, A0A7L2F9A6), Uck2 (QUIMEX_R04388, A0A7L2FEG7)
  cytidine + ATP = CMP + ADP + H(+) [RHEA:24674]
  uridine + ATP = UMP + ADP + H(+) [RHEA:16825]

Sub-pathway: uracil from uridine (phosphorylase route)
Step 1 of 1: uridine phosphorylase (EC 2.4.2.3); pyrimidine-nucleoside phosphorylase (EC 2.4.2.2). Genes: Upp1 (QUIMEX_R04463, A0A7L2F1L2), Upp2 (QUIMEX_R05182, A0A7L2F7E8)
  uridine + phosphate = alpha-D-ribose 1-phosphate + uracil [RHEA:24388]
